GMP biosynthesis in Faecalibaculum rodentium

Class: Purine metabolism. Proteins placed by automatic annotation (unreviewed entries).

Sub-pathway: GMP from XMP (L-Gln route)
Step 1 of 1: GMP synthase (glutamine-hydrolyzing) (EC 6.3.5.2). Genes: guaA (AALO17_02150, A0A140DRS2)
  XMP + L-glutamine + ATP + H2O = GMP + L-glutamate + AMP + diphosphate + 2 H(+) [RHEA:11680]
